Protein modification > acetylation > NatB N-terminal acetylase complex
Phyllostachys edulis, MapMan bin assignment (PLAZA 5.0)

Identifier: 18.2.2
Parent bin: Protein modification > acetylation
Child terms with annotated genes: Protein modification > acetylation > NatB N-terminal acetylase complex > catalytic component NAA20 (2); Protein modification > acetylation > NatB N-terminal acetylase complex > auxiliary component NAA25 (2)

Protein modification > acetylation > NatB N-terminal acetylase complex > catalytic component NAA20 (2):
PH02Gene18253, PH02Gene33720

Protein modification > acetylation > NatB N-terminal acetylase complex > auxiliary component NAA25 (2):
PH02Gene25912, PH02Gene45266
